Organism: Halomonas urmiana. Proteins placed by automatic annotation (unreviewed entries).

Sub-pathway: acetyl-CoA from acetate
Step 1 of 2: acetate kinase (EC 2.7.2.1). Genes: ackA (FEI13_06985, A0A5R8MJ34), ackA (FEI13_04705, A0A5R8MKH0)
  acetate + ATP = acetyl phosphate + ADP [RHEA:11352]
Step 2 of 2: phosphate acetyltransferase (EC 2.3.1.8). Genes: FEI13_06990 (A0A5R8MJ17)
  acetyl-CoA + phosphate = acetyl phosphate + CoA [RHEA:19521]

Pathway: acetyl-CoA biosynthesis (metabolic intermediate biosynthesis) in Halomonas urmiana.
